Invadopodia formation

Organism: Gallus gallus
Source: Reactome R-GGA-8941237

Inferred computationally, by protein orthology, from the curated human pathway; names of forms and residue numbers follow that pathway's proteins.

References, PMID: 24206842, 16540652, 18337078, 15890982, 21697900

Parent pathway: Extracellular matrix organization

Steps:

Step 1: SH3PXD2A binds ADAM12,ADAM15,ADAM19
Equation: SH3PXD2A:PI(3,4)P2 + ADAM12,ADAM15,ADAM19 → SH3PXD2A:PI(3,4)P2:ADAM12,ADAM15,ADAM19
Compartment: plasma membrane
Where:
  SH3PXD2A:PI(3,4)P2 = complex of SH3PXD2A, PI(3,4)P2
  PI(3,4)P2 = 1-phosphatidyl-1D-myo-inositol 3,4-bisphosphate
  ADAM12,ADAM15,ADAM19 = any of ADAM12, ADAM19
  SH3PXD2A:PI(3,4)P2:ADAM12,ADAM15,ADAM19 = complex of SH3PXD2A:PI(3,4)P2, ADAM12,ADAM15,ADAM19
References, PMID: 9687503, 18606851, 19596797, 18417249, 12615925

Participating genes (3): ADAM12, ADAM19, SH3PXD2A